4-hydroxyphenylacetate degradation in Yersinia pestis

Class: Aromatic compound metabolism. Proteins placed by automatic annotation (unreviewed entries).

Sub-pathway: pyruvate and succinate semialdehyde from 4-hydroxyphenylacetate
Step 1 of 7: flavin reductase (NADH) (EC 1.5.1.36). Genes: hpaC (YPO1770, A0A5P8YFB8)
  a reduced flavin + NAD(+) = an oxidized flavin + NADH + 2 H(+) [RHEA:31303]

Not placed at a step:
Other members. Genes: hpaC (YP_1623, A0AAX2I6P8)
